Chlamydia trachomatis SB013112
==============================

Carbohydrate-active enzymes of this genome, by CAZy family (locus or protein name [GenBank protein]).
Taxonomy ID: 813
Lineage: cellular organisms; Bacteria; Pseudomonadati; PVC group; Chlamydiota; Chlamydiia; Chlamydiales; Chlamydiaceae; Chlamydia/Chlamydophila group; Chlamydia
Glycoside Hydrolases (GH) in 4 proteins; GlycosylTransferases (GT) in 8 proteins; Carbohydrate Esterases (CE) in 1 proteins; Carbohydrate-Binding Modules (CBM) in 4 proteins

GH77
  BBV15_00460 [AOQ17980.1]
GH171
  BBV15_03290 [AOQ18471.1]
GT5
  BBV15_04375 [AOQ18653.1]
GT19
  BBV15_02215 [AOQ18284.1]
GT28
  BBV15_04180 [AOQ18621.1]
GT30
  BBV15_01125 [AOQ18094.1]
GT35
  BBV15_01340 [AOQ18130.1]
GT44
  BBV15_00870 (fragment) [AOQ18053.1]
GT119
  BBV15_04175 [AOQ18620.1]
  BBV15_03955 [AOQ18587.1]
CE11
  BBV15_02900 [AOQ18404.1]
CBM48+GH13
  BBV15_00230 [AOQ18730.1]
  BBV15_04760 [AOQ18719.1]
CBM50
  BBV15_03265 [AOQ18468.1]
CBM50+CBM50
  BBV15_04170 [AOQ18619.1]